Tetrahydrobiopterin biosynthesis in Ciconia maguari

Class: Cofactor biosynthesis. Proteins placed by automatic annotation (unreviewed entries).

Other members. Genes: Pts (CICMAG_R06248, A0A7L0B6B1)
